Organism: Salmonella enterica subsp. enterica serovar Typhimurium str. LT2. Proteins placed by automatic annotation (unreviewed entries).

Sub-pathway: (R)-pantoate from 3-methyl-2-oxobutanoate
Step 2 of 2: 2-dehydropantoate 2-reductase (EC 1.1.1.169). Genes: STM2573 (Q8ZN23)
  (R)-pantoate + NADP(+) = 2-dehydropantoate + NADPH + H(+) [RHEA:16233]

Pathway: (R)-pantothenate biosynthesis (cofactor biosynthesis) in Salmonella enterica subsp. enterica serovar Typhimurium str. LT2.
